Adenosylcobalamin biosynthesis in Oceanobacillus sojae

Class: Cofactor biosynthesis. Proteins placed by automatic annotation (unreviewed entries).

Sub-pathway: adenosylcobalamin from cob(II)yrinate a,c-diamide
Step 2 of 7: corrinoid adenosyltransferase (EC 2.5.1.17). Genes: yvqK (OSO01_42630, A0A511ZPZ9), OSO01_42480 (A0A511ZQ43)
  2 cob(II)yrinate a,c diamide + reduced [electron-transfer flavoprotein] + 2 ATP = 2 adenosylcob(III)yrinate a,c-diamide + 2 triphosphate + oxidized [electron-transfer flavoprotein] + 3 H(+) [RHEA:11528]
  2 cob(II)alamin + reduced [electron-transfer flavoprotein] + 2 ATP = 2 adenosylcob(III)alamin + 2 triphosphate + oxidized [electron-transfer flavoprotein] + 3 H(+) [RHEA:28671]
Step 5 of 7: adenosylcobinamide-phosphate guanylyltransferase (EC 2.7.7.62); adenosylcobinamide kinase (EC 2.7.1.156). Genes: OSO01_42620 (A0A511ZPZ2), OSO01_42580 (A0A511ZQ58)
  adenosylcob(III)inamide phosphate + GTP + H(+) = adenosylcob(III)inamide-GDP + diphosphate [RHEA:22712]
  adenosylcob(III)inamide + GTP = adenosylcob(III)inamide phosphate + GDP + H(+) [RHEA:15765]
  adenosylcob(III)inamide + ATP = adenosylcob(III)inamide phosphate + ADP + H(+) [RHEA:15769]
Step 7 of 7: adenosylcobinamide-GDP ribazoletransferase (EC 2.7.8.26). Genes: cobS (OSO01_42600, A0A511ZQ06)
  alpha-ribazole + adenosylcob(III)inamide-GDP = adenosylcob(III)alamin + GMP + H(+) [RHEA:16049]
  alpha-ribazole 5'-phosphate + adenosylcob(III)inamide-GDP = adenosylcob(III)alamin 5'-phosphate + GMP + H(+) [RHEA:23560]

Not placed at a step:
Member: threonine-phosphate decarboxylase (EC 4.1.1.81). Genes: OSO01_42570 (A0A511ZPY9)
  O-phospho-L-threonine + H(+) = (R)-1-aminopropan-2-yl phosphate + CO2 [RHEA:11492]
Other members. Genes: cobQ (OSO01_42590, A0A511ZPZ3), cbiB (OSO01_42560, A0A511ZQ17)
